Nitrogen metabolism in Gardnerella lacydonensis
Subsystem of 698956.3 (emmamglass/bacterialvaginosis_interactions), a genome-scale metabolic model of Gardnerella lacydonensis. It holds 3 reactions and 5 genes.
The model file names no subsystems; reactions are grouped by the subsystem or pathway that their identifiers have in BiGG, VMH, KEGG or MetaCyc, so a group may be only a fragment of its pathway.
Gene identifiers with a prefix, such as cyp:PCC8801_1785, appear to be sequence matches in KEGG and can belong to other species.

1. reduced ferredoxin:dinitrogen oxidoreductase (ATP-hydrolysing) (rxn06874_c), EC 1.18.6.1
   N2 + 8 Reducedferredoxin + 16 H2O + 16 ATP ⇌ 8 Oxidizedferredoxin + H2 + 16 ADP + 16 Phosphate + 2 NH3 + 6 H+  (cytosol)
   Genes: cyp:PCC8801_1785

2. ammonium-hydroxide:NADP+ oxidoreductase (rxn14028_c), EC 1.7.1.4
   Nitrite + 3 NADH + 4 H+ → NH4OH + H2O + 3 NAD  (cytosol)
   Genes: mah:MEALZ_2286

3. ATP:carbamate phosphotransferase (rxn01016_c), EC 2.7.2.2
   Carbamate + ATP ⇌ ADP + Carbamoylphosphate  (cytosol)
   Genes: haxi:HAALTHF_04080n or gvh:HMPREF9231_0807 or gvh:HMPREF9231_0806